nitrobenzene degradation II

Organism: Zea mays CML69
Source: MaizeGDB_E2P2_CML69 E2P2 pathway table (computationally predicted pathway/genome database)

Identifier: PWY-5640
Pathway class: Nitrobenzene Degradation
Evidence in the reference record: computational

Summary (from the reference record of this pathway):
Summary from MetaCyc:

nitrobenzene is frequently released in the effluent from explosives manufacture as well as in the manufacture of organic chemicals and plastics. It is the primary starting material for the manufacture of aniline, a compound used in the production of polyurethane [PMID 8368838]. The pollution potential of nitrobenzene is very large, and it is listed among the U.S. Environmental Protection Agency priority pollutants.

The bacterium Comamonas sp. JS765, which was isolated from an industrial waste treatment plant in New Jersey, can utilize nitrobenzene as the sole source for carbon, nitrogen and energy [PMID 16535050]. nitrobenzene is converted to catechol by the enzyme nitrobenzene dioxygenase, a large complex that belongs to the family of Rieske nonheme iron oxygenases [PMID 11823201]. The catechol is then degraded by a meta-cleavage pathway via 2-oxopent-4-enoate to pyruvate and acetyl-CoA [PMID 10382261].

A different pathway for the degeradation of nitrobenzene is described in nitrobenzene degradation I.

Steps:
1. nitrobenzene + dioxygen + NADH => catechol + nitrite + NAD+ (EC 1.14.12.23; RXN-3661)
   enzyme: nitroarene dioxygenase, encoded by Zm00020ab144080, Zm00020ab201670

Genes (2): Zm00020ab144080, Zm00020ab201670
